Acylcarnitine 5-Hydroxydec-3-enedioylcarnitine (SMP0123885, PW125341)

Organism: Homo sapiens
Category: Metabolite Pathway / Metabolic

Summary:
5-Hydroxydec-3-enedioylcarnitine is an acylcarnitine. The general role of acylcarnitines is to transport acyl-groups, organic acids and fatty acids, from the cytoplasm into the mitochondria so that they can be broken down to produce energy. As part of this process, 5-hydroxydec-3-enedioic acid is first transported into the cell via the long-chain fatty acid transport protein 1 (FATP1). Once inside the cell it undergoes a reaction to form an acyl-CoA derivative called 5-hydroxydec-3-enedioyl-CoA. This reaction is facilitated by the long-chain fatty-acid CoA ligase 1 protein, which adds a CoA moiety to appropriate acyl groups. Many acyl-CoA groups will then further react with other zwitterionic compounds such as carnitine (to form acylcarnitines) and amino acids (to form acyl amides). The carnitine needed to form acylcarnitines inside the cell is transported into the cell by the organic cation/carnitine transporter 2. In forming an acylcarnitine derivative, 5-hydroxydec-3-enedioyl-CoA reacts with L-carnitine to form 5-hydroxydec-3-enedioylcarnitine. This reaction is catalyzed by carnitine O-palmitoyltransferase. This enzyme resides in the mitochondrial outer membrane. While this reaction takes place, the 5-hydroxydec-3-enedioylcarnitine is moved into the mitochondrial intermembrane space. Following the reaction, the newly synthesized acylcarnitine is transported into the mitochondrial matrix by a mitochondrial carnitine/acylcarnitine carrier protein found in the mitochondrial inner membrane. Once in the matrix, 5-hydroxydec-3-enedioylcarnitine can react with the carnitine O-palmitoyltransferase 2 enzyme found in the mitochondrial inner membrane to once again form 5-hydroxydec-3-enedioyl-CoA and L-carnitine. 5-Hydroxydec-3-enedioyl-CoA then enters into the mitochondrial beta-oxidation pathway to form aceytl-CoA. Acetyl-CoA can go on to enter the TCA cycle, or it can react with L-carnitine to form L-acetylcarnitine in a reaction catalyzed by Carnitine O-acetyltransferase. This reaction can occur in both directions, and L-acetylcarnitine and CoA can react to form acetyl-CoA and L-carnitine in certain circumstances. Finally, acetyl-CoA in the cytosol can be catalyzed by acetyl-CoA carboxylase 1 to form malonyl-CoA, which inhibits the action of carnitine O-palmitoyltransferase 1, thereby preventing 5-hydroxydec-3-enedioylcarnitine from forming and thereby preventing it from being transported into the mitochondria.

Proteins:
Carnitine O-palmitoyltransferase 1, liver isoform (CPT1A, P50416); Long-chain fatty acid transport protein 1 (SLC27A1, Q6PCB7); Mitochondrial carnitine/acylcarnitine carrier protein (SLC25A20, O43772); Long-chain-fatty-acid--CoA ligase 1 (ACSL1, P33121); Acetyl-CoA carboxylase 1 (ACACA, Q13085); Malonyl-CoA decarboxylase, mitochondrial (MLYCD, O95822); Carnitine O-palmitoyltransferase 2, mitochondrial (CPT2, P23786); Carnitine O-acetyltransferase (CRAT, P43155); Transporter

Genes in the diagram:
SLC22A5

Compounds and other labels in the diagram:
Acetyl-CoA; Adenosine monophosphate; Adenosine triphosphate; Biotin; Carbon dioxide; Coenzyme A; Fatty Acids; L-Acetylcarnitine; L-Carnitine; Magnesium; Malonyl-CoA; Manganese; Pyrophosphate

Reactions among these elements:
1. Malonyl-CoA => Acetyl-CoA + Carbon dioxide; catalyst: Malonyl-CoA decarboxylase, mitochondrial (MLYCD)
2. Acetyl-CoA + L-Carnitine <=> L-Acetylcarnitine + Coenzyme A; catalyst: Carnitine O-acetyltransferase (CRAT)
3. L-Acetylcarnitine + L-Carnitine => Acetyl-CoA + Coenzyme A; catalyst: Carnitine O-acetyltransferase (CRAT)
4. Acetyl-CoA => Malonyl-CoA; catalyst: Acetyl-CoA carboxylase 1 (ACACA)

References:
PMID 1607358, PMID 8584017, PMID 14702039, PMID 12189492, PMID 7892212